Ubiquinone biosynthesis in Hyalomma excavatum

Class: Cofactor biosynthesis. Proteins placed by automatic annotation (unreviewed entries).

Member: 2-methoxy-6-polyprenyl-1,4-benzoquinol methylase (EC 2.1.1.201). Genes: A0A131XI52
  a 2-methoxy-6-(all-trans-polyprenyl)benzene-1,4-diol + S-adenosyl-L-methionine = a 5-methoxy-2-methyl-3-(all-trans-polyprenyl)benzene-1,4-diol + S-adenosyl-L-homocysteine + H(+) [RHEA:28286]
Member: 4-hydroxybenzoate polyprenyltransferase (EC 2.5.1.39). Genes: A0A131XJ27
  an all-trans-polyprenyl diphosphate + 4-hydroxybenzoate = a 4-hydroxy-3-(all-trans-polyprenyl)benzoate + diphosphate [RHEA:44504]
  all-trans-decaprenyl diphosphate + 4-hydroxybenzoate = 4-hydroxy-3-(all-trans-decaprenyl)benzoate + diphosphate [RHEA:44564]
  all-trans-nonaprenyl diphosphate + 4-hydroxybenzoate = 4-hydroxy-3-(all-trans-nonaprenyl)benzoate + diphosphate [RHEA:17709]
Member: 3-demethoxyubiquinol 3-hydroxylase (EC 1.14.99.60). Genes: A0A131XHK4
  a 5-methoxy-2-methyl-3-(all-trans-polyprenyl)benzene-1,4-diol + AH2 + O2 = a 3-demethylubiquinol + A + H2O [RHEA:50908]
Member: 4-hydroxy-3-methoxy-5-polyprenylbenzoate decarboxylase (EC 4.1.1.130). Genes: A0A131XER9
  a 4-hydroxy-3-methoxy-5-(all-trans-polyprenyl)benzoate + H(+) = a 2-methoxy-6-(all-trans-polyprenyl)phenol + CO2 [RHEA:81179]
